Threonine and Lysine Metabolism in Arabia massiliensis Marseille P3078
Subsystem of EMBL GEMs Arabia massiliensis Marseille P3078, a genome-scale metabolic model of Arabia massiliensis Marseille P3078. It holds 10 reactions and 11 genes.
The model file names no subsystems; reactions are grouped by the subsystem or pathway that their identifiers have in BiGG, VMH, KEGG or MetaCyc, so a group may be only a fragment of its pathway.

1. Aspartate kinase (ASPK), EC 2.7.2.4
   L-Aspartate + ATP ⇌ 4-Phospho-L-aspartate + ADP  (cytosol)
   Genes: WP_080799807.1

2. Homoserine dehydrogenase (NADPH) (HSDy), EC 1.1.1.3
   L-Homoserine + NADP+ ⇌ L-Aspartate 4-semialdehyde + H+ + NADPH  (cytosol)
   Genes: WP_080800376.1

3. Dihydrodipicolinate synthase (DHDPS)
   L-Aspartate 4-semialdehyde + Pyruvate → 2,3-Dihydrodipicolinate + H+ + 2 H2O  (cytosol)
   Genes: WP_080797348.1 or WP_080803105.1

4. Dihydrodipicolinate reductase (NADPH) (DHDPRy), EC 1.3.1.26
   2,3-Dihydrodipicolinate + H+ + NADPH → NADP+ + 2,3,4,5-Tetrahydrodipicolinate  (cytosol)
   Genes: WP_080797347.1

5. Tetrahydrodipicolinate succinylase (THDPS), EC 2.3.1.117
   H2O + Succinyl-CoA + 2,3,4,5-Tetrahydrodipicolinate → CoA + N-Succinyl-2-L-amino-6-oxoheptanedioate  (cytosol)

6. Succinyldiaminopimelate transaminase (SDPTA), EC 2.6.1.17
   2-Oxoglutarate + N-Succinyl-LL-2,6-diaminoheptanedioate ⇌ L-Glutamate + N-Succinyl-2-L-amino-6-oxoheptanedioate  (cytosol)
   Genes: WP_080801011.1

7. Succinyl-diaminopimelate desuccinylase (SDPDS), EC 3.5.1.18
   H2O + N-Succinyl-LL-2,6-diaminoheptanedioate → LL-2,6-Diaminoheptanedioate + Succinate  (cytosol)
   Genes: WP_080800665.1 or WP_080802735.1

8. Diaminopimelate epimerase (DAPE), EC 5.1.1.7
   LL-2,6-Diaminoheptanedioate ⇌ Meso-2,6-Diaminoheptanedioate  (cytosol)
   Genes: WP_080801008.1

9. Diaminopimelate decarboxylase (DAPDC), EC 4.1.1.20
   Meso-2,6-Diaminoheptanedioate + H+ → CO2 + L-Lysine  (cytosol)
   Genes: WP_080800378.1

10. Threonine synthase (THRS), EC 4.2.3.1
   H2O + O-Phospho-L-homoserine → Phosphate + L-Threonine  (cytosol)
   Genes: WP_080804039.1

Genes: WP_080799807.1, WP_080800378.1, WP_080801008.1, WP_080797347.1, WP_080797348.1, WP_080803105.1, WP_080800376.1, WP_080800665.1, WP_080802735.1, WP_080801011.1, WP_080804039.1